Protoporphyrin-IX biosynthesis in Blastococcus xanthinilyticus

Class: Porphyrin-containing compound metabolism. Proteins placed by automatic annotation (unreviewed entries).

Sub-pathway: 5-aminolevulinate from L-glutamyl-tRNA(Glu)
Step 1 of 2: glutamyl-tRNA reductase (EC 1.2.1.70). Genes: hemA (BD833_102101, A0A5S5D2X7)
  (S)-4-amino-5-oxopentanoate + tRNA(Glu) + NADP(+) = L-glutamyl-tRNA(Glu) + NADPH + H(+) [RHEA:12344]
Step 2 of 2: glutamate-1-semialdehyde 2,1-aminomutase (EC 5.4.3.8). Genes: hemL (BD833_102106, A0A5S5D0R9)
  (S)-4-amino-5-oxopentanoate = 5-aminolevulinate [RHEA:14265]

Sub-pathway: coproporphyrinogen-III from 5-aminolevulinate
Step 1 of 4: porphobilinogen synthase (EC 4.2.1.24). Genes: BD833_102104 (A0A5S5D0T6)
  2 5-aminolevulinate = porphobilinogen + 2 H2O + H(+) [RHEA:24064]
Step 4 of 4: uroporphyrinogen decarboxylase (EC 4.1.1.37). Genes: hemE (BD833_101345, A0A5S5D3L8)
  uroporphyrinogen III + 4 H(+) = coproporphyrinogen III + 4 CO2 [RHEA:19865]
